Phosphonate and phosphinate metabolism - Martelella lutilitoris
KEGG pathway mlut00440
Organism: Martelella lutilitoris (Prokaryotes > Bacteria > Alphaproteobacteria > Martelella)
Derived from the reference map by orthology, which does not show that the pathway is active here.
Class: Metabolism > Metabolism of other amino acids

[Reactions]
Methylphosphonate => alpha-D-Ribose 1-methylphosphonate 5-triphosphate. ATP + Methylphosphonate <=> alpha-D-Ribose 1-methylphosphonate 5-triphosphate + Adenine (R10185, EC 2.7.8.37). Catalysed by alpha-D-ribose 1-methylphosphonate 5-triphosphate synthase subunit PhnL: JET14_21530; alpha-D-ribose 1-methylphosphonate 5-triphosphate synthase subunit PhnI: JET14_21545; alpha-D-ribose 1-methylphosphonate 5-triphosphate synthase subunit PhnH: phnH (JET14_21550); alpha-D-ribose 1-methylphosphonate 5-triphosphate synthase subunit PhnG: phnG (JET14_21555).
alpha-D-Ribose 1-methylphosphonate 5-triphosphate => alpha-D-Ribose 1-methylphosphonate 5-phosphate. alpha-D-Ribose 1-methylphosphonate 5-triphosphate + H2O <=> alpha-D-Ribose 1-methylphosphonate 5-phosphate + Diphosphate (R10186, EC 3.6.1.63). Catalysed by alpha-D-ribose 1-methylphosphonate 5-triphosphate diphosphatase: JET14_01245.
alpha-D-Ribose 1-methylphosphonate 5-phosphate => Methane + alpha-D-Ribose 1,2-cyclic phosphate 5-phosphate. alpha-D-Ribose 1-methylphosphonate 5-phosphate + S-Adenosyl-L-methionine + Reduced acceptor <=> alpha-D-Ribose 1,2-cyclic phosphate 5-phosphate + Methane + L-Methionine + 5'-Deoxyadenosine + Acceptor (R10204, EC 4.7.1.1). Catalysed by alpha-D-ribose 1-methylphosphonate 5-phosphate C-P lyase: JET14_21540.
alpha-D-Ribose 1,2-cyclic phosphate 5-phosphate => D-Ribose 1,5-bisphosphate. alpha-D-Ribose 1,2-cyclic phosphate 5-phosphate + H2O <=> D-Ribose 1,5-bisphosphate (R10205, EC 3.1.4.55). Catalysed by phosphoribosyl 1,2-cyclic phosphate phosphodiesterase: JET14_10395.
